Transport in Herbaspirillum hiltneri N3
Subsystem of EMBL GEMs Herbaspirillum hiltneri N3, a genome-scale metabolic model of Herbaspirillum hiltneri N3. It holds 72 reactions and 94 genes.
The model file names no subsystems; reactions are grouped by the subsystem or pathway that their identifiers have in BiGG, VMH, KEGG or MetaCyc, so a group may be only a fragment of its pathway.

1. 2 Phosphoglycolate transport inout via proton symport (2PGLYCt6)
   H+ [extracellular space] + 2-Phosphoglycolate [extracellular space] <-> 2-Phosphoglycolate [cytosol] + H+ [cytosol]

2. L-alanine transport via ABC system (ALAabc)
   ATP [cytosol] + H2O [cytosol] + L-Alanine [extracellular space] -> ADP [cytosol] + L-Alanine [cytosol] + H+ [cytosol] + Phosphate [cytosol]
   Genes: (WP_053195701.1 and WP_053196745.1 and WP_053196789.1 and WP_053196790.1 and WP_053196792.1) or (WP_053198451.1 and WP_053198453.1 and WP_053198902.1 and WP_053201628.1 and WP_053201630.1)

3. Butanesulfonate transport via ABC system (BUTSabc)
   ATP [cytosol] + H2O [cytosol] + Butanesulfonate [extracellular space] -> ADP [cytosol] + H+ [cytosol] + Phosphate [cytosol] + Butanesulfonate [cytosol]
   Genes: WP_053198154.1 and WP_053198157.1 and WP_053198159.1

4. Citrate transport in via Mg complex (CITt10)
   Citrate [extracellular space] + H+ [extracellular space] + Magnesium [extracellular space] -> Citrate [cytosol] + H+ [cytosol] + Magnesium [cytosol]
   Genes: WP_053197721.1

5. Citrate transport in via Mn complex (CITt11)
   Citrate [extracellular space] + H+ [extracellular space] + Mn2+ [extracellular space] -> Citrate [cytosol] + H+ [cytosol] + Mn2+ [cytosol]
   Genes: WP_053197721.1

6. Citrate transport in via Ni complex (CITt12)
   Citrate [extracellular space] + H+ [extracellular space] + Nickel [extracellular space] -> Citrate [cytosol] + H+ [cytosol] + Nickel [cytosol]
   Genes: WP_053197721.1

7. Citrate transport in via Zn complex (CITt15)
   Citrate [extracellular space] + H+ [extracellular space] + Zinc [extracellular space] -> Citrate [cytosol] + H+ [cytosol] + Zinc [cytosol]
   Genes: WP_053197721.1

8. CMP transport inout via proton symport (CMPt6)
   CMP [extracellular space] + H+ [extracellular space] <-> CMP [cytosol] + H+ [cytosol]

9. L-carnitine transport via ABC system (CRNabc)
   ATP [cytosol] + H2O [cytosol] + L-Carnitine [extracellular space] -> ADP [cytosol] + L-Carnitine [cytosol] + H+ [cytosol] + Phosphate [cytosol]

10. Chromate transport out via proton antiport (CRO4t3)
   H+ [extracellular space] + Chromate [cytosol] -> H+ [cytosol] + Chromate [extracellular space]
   Genes: WP_053195628.1 or WP_053200592.1

11. Copper export via ATPase (Cut1), EC 3.6.3.4
   ATP [cytosol] + Cu2+ [cytosol] + H2O [cytosol] -> ADP [cytosol] + H+ [cytosol] + Phosphate [cytosol] + Cu2+ [extracellular space]
   Genes: WP_053198579.1 or WP_083458220.1

12. Dipeptide transport via ABC system  cgly (DIPEPabc15)
   ATP [cytosol] + H2O [cytosol] + Cys-Gly [extracellular space] -> ADP [cytosol] + Cys-Gly [cytosol] + H+ [cytosol] + Phosphate [cytosol]
   Genes: WP_053198427.1 and WP_053199842.1 and WP_053199844.1 and WP_053199846.1

13. Ethanolamine transport inout via proton symport (ETHAt6)
   Ethanolamine [extracellular space] + H+ [extracellular space] -> Ethanolamine [cytosol] + H+ [cytosol]
   Genes: WP_053198082.1

14. Ethanesulfonate transport via ABC system (ETHSabc)
   ATP [cytosol] + H2O [cytosol] + Ethanesulfonate [extracellular space] -> ADP [cytosol] + H+ [cytosol] + Phosphate [cytosol] + Ethanesulfonate [cytosol]
   Genes: WP_053198154.1 and WP_053198157.1 and WP_053198159.1

15. Iron (II) transport via ABC system (FE2abc)
   ATP [cytosol] + H2O [cytosol] + Fe2+ [extracellular space] -> ADP [cytosol] + Fe2+ [cytosol] + H+ [cytosol] + Phosphate [cytosol]
   Genes: WP_053194820.1 or WP_053196338.1

16. D-fructose transport via PEP:Pyr PTS (FRUpts)
   Phosphoenolpyruvate [cytosol] + D-Fructose [extracellular space] -> D-Fructose 1-phosphate [cytosol] + Pyruvate [cytosol]
   Genes: WP_053195083.1 or (WP_016836057.1 and WP_053195083.1 and WP_053200858.1)

17. D-galactonate transport via proton symport, reversible (GALCTNt2r)
   D-Galactonate [extracellular space] + H+ [extracellular space] <-> D-Galactonate [cytosol] + H+ [cytosol]
   Genes: WP_053198865.1

18. Galactarate transport in via proton symport (GALCTRt2)
   H+ [extracellular space] + D Galactarate [extracellular space] -> H+ [cytosol] + D Galactarate [cytosol]
   Genes: WP_053201449.1

19. D-galacturonate transport via proton symport, reversible (GALURt2r)
   D-Galacturonate [extracellular space] + H+ [extracellular space] <-> D-Galacturonate [cytosol] + H+ [cytosol]
   Genes: WP_053195550.1

20. D-glucose transport via ABC system (GLCabc), EC 3.6.3.17
   ATP [cytosol] + H2O [cytosol] + D-Glucose [extracellular space] -> ADP [cytosol] + D-Glucose [cytosol] + H+ [cytosol] + Phosphate [cytosol]
   Genes: WP_050478659.1 and WP_053196520.1 and WP_053196524.1

21. D gluconate transport via proton symport (GLCNt2ir)
   H+ [extracellular space] + D Gluconate [extracellular space] -> H+ [cytosol] + D Gluconate [cytosol]

22. D-glucuronate transport via proton symport, reversible (GLCURt2r)
   D-Glucuronate [extracellular space] + H+ [extracellular space] <-> D-Glucuronate [cytosol] + H+ [cytosol]
   Genes: WP_053195550.1

23. L-glutamine transport via ABC system (GLNabc), EC 3.6.3.21
   ATP [cytosol] + H2O [cytosol] + L-Glutamine [extracellular space] -> ADP [cytosol] + L-Glutamine [cytosol] + H+ [cytosol] + Phosphate [cytosol]
   Genes: WP_053197528.1 and WP_053198474.1 and WP_053200926.1

24. L-glutamate transport via ABC system (GLUabc), EC 3.6.3.21
   ATP [cytosol] + H2O [cytosol] + L-Glutamate [extracellular space] -> ADP [cytosol] + L-Glutamate [cytosol] + H+ [cytosol] + Phosphate [cytosol]
   Genes: WP_053198474.1 and WP_053201242.1

25. Glycine betaine transport via proton symport, reversible (GLYBt2r)
   Glycine betaine [extracellular space] + H+ [extracellular space] <-> Glycine betaine [cytosol] + H+ [cytosol]

26. Sn-Glycerol 3-phosphate transport via ABC system (GLYC3Pabc), EC 3.6.3.20
   ATP [cytosol] + H2O [cytosol] + Glycerol 3-phosphate [extracellular space] -> ADP [cytosol] + Glycerol 3-phosphate [cytosol] + H+ [cytosol] + Phosphate [cytosol]
   Genes: (WP_053198241.1 and WP_053198244.1 and WP_053201602.1) or (WP_053195766.1 and WP_053195767.1 and WP_053195768.1 and WP_053195769.1)

27. Hexanesulfonate transport via ABC system (HEXSabc)
   ATP [cytosol] + H2O [cytosol] + Hexanesulfonate [extracellular space] -> ADP [cytosol] + H+ [cytosol] + Phosphate [cytosol] + Hexanesulfonate [cytosol]
   Genes: WP_053198154.1 and WP_053198157.1 and WP_053198159.1

28. Ydroxyphenylacetate transport in via proton symporter (HPACt2r)
   H+ [extracellular space] + 4-Hydroxyphenylacetate [extracellular space] <-> H+ [cytosol] + 4-Hydroxyphenylacetate [cytosol]
   Genes: WP_053196480.1

29. Isocitrate transport in via Mg complex (ICITt10)
   H+ [extracellular space] + Magnesium [extracellular space] + Isocitrate [extracellular space] -> H+ [cytosol] + Isocitrate [cytosol] + Magnesium [cytosol]
   Genes: WP_053197721.1

30. L-isoleucine transport via ABC system (ILEabc)
   ATP [cytosol] + H2O [cytosol] + L-Isoleucine [extracellular space] -> ADP [cytosol] + H+ [cytosol] + L-Isoleucine [cytosol] + Phosphate [cytosol]
   Genes: (WP_053195701.1 and WP_053196745.1 and WP_053196789.1 and WP_053196790.1 and WP_053196792.1) or (WP_053198451.1 and WP_053198453.1 and WP_053198902.1 and WP_053201628.1 and WP_053201630.1)

31. Isethionate transport via ABC system (ISTNTabc)
   ATP [cytosol] + H2O [cytosol] + Isethionate [extracellular space] -> ADP [cytosol] + H+ [cytosol] + Phosphate [cytosol] + Isethionate [cytosol]
   Genes: WP_053198154.1 and WP_053198157.1 and WP_053198159.1

32. Potassium ABC transporter (Kabc), EC 3.6.3.12
   ATP [cytosol] + H2O [cytosol] + Potassium [extracellular space] -> ADP [cytosol] + H+ [cytosol] + Potassium [cytosol] + Phosphate [cytosol]
   Genes: WP_053195663.1 and WP_053195664.1 and WP_053195665.1

33. Potassium transport via uniport (facilitated diffusion) (Kt1)
   Potassium [extracellular space] -> Potassium [cytosol]
   Genes: WP_083457854.1

34. L-leucine transport via ABC system (LEUabc)
   ATP [cytosol] + H2O [cytosol] + L-Leucine [extracellular space] -> ADP [cytosol] + H+ [cytosol] + L-Leucine [cytosol] + Phosphate [cytosol]
   Genes: (WP_053195701.1 and WP_053196745.1 and WP_053196789.1 and WP_053196790.1 and WP_053196792.1) or (WP_053198451.1 and WP_053198453.1 and WP_053198455.1 and WP_053201628.1 and WP_053201630.1) or (WP_053198451.1 and WP_053198453.1 and WP_053198902.1 and WP_053201628.1 and WP_053201630.1)

35. L lysine transport out via proton antiport reversible (LYSt3r)
   L-Lysine [cytosol] + H+ [extracellular space] -> H+ [cytosol] + L-Lysine [extracellular space]
   Genes: WP_053198813.1

36. Namalate symporter (MALt4)
   L-Malate [extracellular space] + Sodium [extracellular space] -> L-Malate [cytosol] + Sodium [cytosol]
   Genes: WP_053199459.1

37. Maltose transport via ABC system (MALTabc), EC 3.6.3.19
   ATP [cytosol] + H2O [cytosol] + Maltose [extracellular space] -> ADP [cytosol] + H+ [cytosol] + Maltose [cytosol] + Phosphate [cytosol]
   Genes: (WP_050478659.1 and WP_053196520.1 and WP_053196524.1) or (WP_053194937.1 and WP_053198211.1 and WP_083457874.1)

38. MALTHPabc
   ATP [cytosol] + H2O [cytosol] + Maltoheptaose [extracellular space] -> ADP [cytosol] + H+ [cytosol] + Maltoheptaose [cytosol] + Phosphate [cytosol]
   Genes: WP_050478659.1 and WP_053196520.1 and WP_053196524.1

39. L-methionine transport via ABC system (METabc)
   ATP [cytosol] + H2O [cytosol] + L-Methionine [extracellular space] -> ADP [cytosol] + H+ [cytosol] + L-Methionine [cytosol] + Phosphate [cytosol]
   Genes: (WP_053195183.1 and WP_053195184.1 and WP_053195185.1) or (WP_053195185.1 and WP_053199355.1 and WP_053199357.1)

40. L methionine S oxide transport via ABC system (METSabc)
   ATP [cytosol] + H2O [cytosol] + L Methionine S oxide [extracellular space] -> ADP [cytosol] + H+ [cytosol] + Phosphate [cytosol] + L Methionine S oxide [cytosol]
   Genes: WP_053195185.1 and WP_053199355.1 and WP_053199357.1

41. L methionine R oxide transport via ABC system (METSRabc)
   ATP [cytosol] + H2O [cytosol] + L methionine R oxide [extracellular space] -> ADP [cytosol] + H+ [cytosol] + Phosphate [cytosol] + L methionine R oxide [cytosol]
   Genes: WP_053195185.1 and WP_053199355.1 and WP_053199357.1

42. Magnesium transport in/out via permease (no H+) (MGt5)
   Magnesium [extracellular space] -> Magnesium [cytosol]
   Genes: WP_053195723.1 or WP_053200568.1

43. Manganese transport in via proton symport (MNt2)
   H+ [extracellular space] + Mn2+ [extracellular space] -> H+ [cytosol] + Mn2+ [cytosol]
   Genes: WP_053198007.1 or WP_053199169.1

44. Molybdate transport via ABC system (MOBDabc), EC 3.6.3.29
   ATP [cytosol] + H2O [cytosol] + Molybdate [extracellular space] -> ADP [cytosol] + H+ [cytosol] + Molybdate [cytosol] + Phosphate [cytosol]
   Genes: (WP_053198226.1 and WP_053199136.1 and WP_053199139.1) or (WP_007884497.1 and WP_053199134.1 and WP_053199136.1 and WP_053199139.1)

45. Methanesulfonate transport via ABC system (MSO3abc)
   ATP [cytosol] + H2O [cytosol] + Methanesulfonate [extracellular space] -> ADP [cytosol] + H+ [cytosol] + Methanesulfonate [cytosol] + Phosphate [cytosol]
   Genes: WP_053198154.1 and WP_053198157.1 and WP_053198159.1

46. O-antigen unit (O5) translocase (OAO5t3pp)
   H+ [periplasm] + Undecaprenyl diphosphate galactose-rhamnose-mannose-abequose-acetyl [cytosol] -> H+ [cytosol] + Undecaprenyl diphosphate galactose-rhamnose-mannose-abequose-acetyl [periplasm]

47. O-antigen unit (O5) translocase (OAO5t3ex)
   Undecaprenyl diphosphate galactose-rhamnose-mannose-abequose-acetyl [periplasm] -> Undecaprenyl diphosphate galactose-rhamnose-mannose-abequose-acetyl [extracellular space]

48. Octadecanoate transport via proton symport (OCDCAt2pp)
   H+ [periplasm] + Octadecanoate (n-C18:0) [periplasm] -> H+ [cytosol] + Octadecanoate (n-C18:0) [cytosol]
   Genes: WP_053195355.1

49. Octadecenoate transport via proton symport (OCDCEAt2pp)
   H+ [periplasm] + Octadecenoate (n-C18:1) [periplasm] -> H+ [cytosol] + Octadecenoate (n-C18:1) [cytosol]
   Genes: WP_053195355.1

50. Pdima translocase (PDIMAT)
   Phthiocerol dimycocerosate A (Mtb) [cytosol] -> Phthiocerol dimycocerosate A (Mtb) [extracellular space]

51. Phosphate transport via ABC system (PIabc), EC 3.6.3.27
   ATP [cytosol] + H2O [cytosol] + Phosphate [extracellular space] -> ADP [cytosol] + H+ [cytosol] + 2 Phosphate [cytosol]
   Genes: WP_053195468.1 and WP_053195469.1 and WP_053195470.1 and WP_053195471.1

52. Phosphate transport in/out via three Na+ symporter (PIt7)
   3 Sodium [extracellular space] + Phosphate [extracellular space] -> 3 Sodium [cytosol] + Phosphate [cytosol]
   Genes: WP_053198697.1

53. D-ribose transport via ABC system (RIBabc), EC 3.6.3.17
   ATP [cytosol] + H2O [cytosol] + D-Ribose [extracellular space] -> ADP [cytosol] + H+ [cytosol] + Phosphate [cytosol] + D-Ribose [cytosol]
   Genes: (WP_050478659.1 and WP_053196520.1 and WP_053196524.1) or (WP_053195013.1 and WP_053195015.1 and WP_083458192.1) or (WP_053196172.1 and WP_053196173.1 and WP_053196175.1 and WP_053201351.1)

54. SKMt2
   H+ [extracellular space] + Shikimate [extracellular space] <-> H+ [cytosol] + Shikimate [cytosol]
   Genes: WP_053201585.1

55. Sulfate transport in via proton symport (SO4t2)
   H+ [extracellular space] + Sulfate [extracellular space] -> H+ [cytosol] + Sulfate [cytosol]
   Genes: WP_053194739.1

56. Sulfur diffusion (St)
   Sulfur [extracellular space] <-> Sulfur [cytosol]
   Genes: none (spontaneous)

57. Sulfoacetate transport via ABC system (SULAabc)
   ATP [cytosol] + H2O [cytosol] + Sulfoacetate [extracellular space] -> ADP [cytosol] + H+ [cytosol] + Phosphate [cytosol] + Sulfoacetate [cytosol]
   Genes: WP_053198154.1 and WP_053198157.1 and WP_053198159.1

58. Sulfate transport via ABC system (SULabc), EC 3.6.3.25
   ATP [cytosol] + H2O [cytosol] + Sulfate [extracellular space] -> ADP [cytosol] + H+ [cytosol] + Phosphate [cytosol] + Sulfate [cytosol]
   Genes: WP_007884497.1 and WP_053199134.1 and WP_053199136.1 and WP_053199139.1

59. Tartrate/succinate antiporter (TARTRt7)
   Succinate [cytosol] + L-tartrate [extracellular space] <-> L-tartrate [cytosol] + Succinate [extracellular space]
   Genes: WP_053196387.1

60. Taurine transport via ABC system (TAURabc), EC 3.6.3.36
   ATP [cytosol] + H2O [cytosol] + Taurine [extracellular space] -> ADP [cytosol] + H+ [cytosol] + Phosphate [cytosol] + Taurine [cytosol]
   Genes: WP_053198154.1 and WP_053198157.1 and WP_053198159.1

61. Trehalose  transport via ABC system (TREabc)
   ATP [cytosol] + H2O [cytosol] + Trehalose [extracellular space] -> ADP [cytosol] + H+ [cytosol] + Phosphate [cytosol] + Trehalose [cytosol]
   Genes: WP_050478659.1 and WP_053196520.1 and WP_053196524.1

62. Thiosulfate transport via ABC system (TSULabc), EC 3.6.3.25
   ATP [cytosol] + H2O [cytosol] + Thiosulfate [extracellular space] -> ADP [cytosol] + H+ [cytosol] + Phosphate [cytosol] + Thiosulfate [cytosol]
   Genes: WP_007884497.1 and WP_053199134.1 and WP_053199136.1 and WP_053199139.1

63. Uracil transport in via proton symport (URAt2)
   H+ [extracellular space] + Uracil [extracellular space] -> H+ [cytosol] + Uracil [cytosol]
   Genes: WP_053195721.1

64. Urate permease (URATEt_1)
   H+ [extracellular space] + Urate [extracellular space] <-> H+ [cytosol] + Urate [cytosol]
   Genes: WP_053200573.1

65. L-valine transport via ABC system (VALabc)
   ATP [cytosol] + H2O [cytosol] + L-Valine [extracellular space] -> ADP [cytosol] + H+ [cytosol] + Phosphate [cytosol] + L-Valine [cytosol]
   Genes: (WP_053195701.1 and WP_053196745.1 and WP_053196789.1 and WP_053196790.1 and WP_053196792.1) or (WP_053198451.1 and WP_053198453.1 and WP_053198902.1 and WP_053201628.1 and WP_053201630.1)

66. Xanthine transport in via proton symport (XANt2)
   H+ [extracellular space] + Xanthine [extracellular space] -> H+ [cytosol] + Xanthine [cytosol]
   Genes: WP_053200573.1

67. D-xylose transport via ABC system (XYLabc)
   ATP [cytosol] + H2O [cytosol] + D-Xylose [extracellular space] -> ADP [cytosol] + H+ [cytosol] + Phosphate [cytosol] + D-Xylose [cytosol]
   Genes: (WP_050478659.1 and WP_053196520.1 and WP_053196524.1) or (WP_053195013.1 and WP_053199685.1 and WP_083458192.1) or (WP_053195679.1 and WP_053195680.1 and WP_053195681.1)

68. D-xylose transport in via proton symport (XYLt2)
   H+ [extracellular space] + D-Xylose [extracellular space] -> H+ [cytosol] + D-Xylose [cytosol]
   Genes: WP_053201515.1

69. Calcium transport inout via proton antiporter (CAt4)
   Calcium [cytosol] + H+ [extracellular space] <-> H+ [cytosol] + Calcium [extracellular space]
   Genes: WP_053195228.1

70. Citrate transport in via Ca complex (CITt14)
   Calcium [extracellular space] + Citrate [extracellular space] + H+ [extracellular space] -> Calcium [cytosol] + Citrate [cytosol] + H+ [cytosol]
   Genes: WP_053197721.1

71. Citrate transport in via Co complex (CITt13)
   Citrate [extracellular space] + Co2+ [extracellular space] + H+ [extracellular space] -> Citrate [cytosol] + Co2+ [cytosol] + H+ [cytosol]
   Genes: WP_053197721.1

72. Cobalt (Co+2) transport via diffusion (extracellular to cytoplasm) (COBALTt5)
   Co2+ [cytosol] <-> Co2+ [extracellular space]
   Genes: WP_053200568.1

Genes: WP_053195701.1, WP_053196745.1, WP_053196789.1, WP_053196790.1, WP_053196792.1, WP_053198451.1, WP_053198453.1, WP_053198902.1, WP_053201628.1, WP_053201630.1, WP_053198154.1, WP_053198157.1, WP_053198159.1, WP_053195228.1, WP_053197721.1, WP_053200568.1, WP_053195628.1, WP_053200592.1, WP_053198579.1, WP_083458220.1, WP_053198427.1, WP_053199842.1, WP_053199844.1, WP_053199846.1, WP_053198082.1, WP_053194820.1, WP_053196338.1, WP_053195083.1, WP_016836057.1, WP_053200858.1, WP_053198865.1, WP_053201449.1, WP_053195550.1, WP_050478659.1, WP_053196520.1, WP_053196524.1, WP_053197528.1, WP_053198474.1, WP_053200926.1, WP_053201242.1, WP_053198241.1, WP_053198244.1, WP_053201602.1, WP_053195766.1, WP_053195767.1, WP_053195768.1, WP_053195769.1, WP_053196480.1, WP_053195663.1, WP_053195664.1, WP_053195665.1, WP_083457854.1, WP_053198455.1, WP_053198813.1, WP_053199459.1, WP_053194937.1, WP_053198211.1, WP_083457874.1, WP_053195183.1, WP_053195184.1, WP_053195185.1, WP_053199355.1, WP_053199357.1, WP_053195723.1, WP_053198007.1, WP_053199169.1, WP_053198226.1, WP_053199136.1, WP_053199139.1, WP_007884497.1, WP_053199134.1, WP_053195355.1, WP_053195468.1, WP_053195469.1, WP_053195470.1, WP_053195471.1, WP_053198697.1, WP_053195013.1, WP_053195015.1, WP_083458192.1, WP_053196172.1, WP_053196173.1, WP_053196175.1, WP_053201351.1, WP_053201585.1, WP_053194739.1, WP_053196387.1, WP_053195721.1, WP_053200573.1, WP_053199685.1, WP_053195679.1, WP_053195680.1, WP_053195681.1, WP_053201515.1